One subsystem of EMBL GEMs Aliiglaciecola lipolytica E3, a genome-scale metabolic model of Aliiglaciecola lipolytica E3: 8 reactions and 7 genes.
The model file names no subsystems; reactions are grouped by the subsystem or pathway that their identifiers have in BiGG, VMH, KEGG or MetaCyc, so a group may be only a fragment of its pathway.

1. D Lysine2 oxoglutarate aminotransferase
   2-Oxoglutarate + D-Lysine ⇌ D-Glutamate + 6-Amino-2-oxohexanoate  (cytosol)
   Genes: WP_008844699.1

2. D Lysinepyruvate aminotransferase
   Pyruvate + D-Lysine ⇌ D-Alanine + 6-Amino-2-oxohexanoate  (cytosol)
   Genes: WP_008844699.1

3. Lysine oxygenase, EC 1.13.12.2
   L-Lysine + O2 → CO2 + H+ + H2O + 5-Aminopentanamide  (cytosol)

4. APENTAMAH, EC 3.5.1.30
   H2O + 5-Aminopentanamide → 5-Aminopentanoate + Ammonia  (cytosol)

5. 5-aminopentanoate:2-oxoglutarate aminotransferase, EC 2.6.1.48
   2-Oxoglutarate + 5-Aminopentanoate ⇌ L-Glutamate + 5-Oxopentanoate  (cytosol)
   Genes: WP_008843685.1

6. Glutarate-semialdehyde:NAD+ oxidoreductase, EC 1.2.1.20
   H2O + Nicotinamide adenine dinucleotide + 5-Oxopentanoate → 2 H+ + Nicotinamide adenine dinucleotide - reduced + Glutarate  (cytosol)
   Genes: WP_008842655.1 or WP_008843686.1 or WP_008843761.1

7. Glutaryl-CoA synthetase, EC 6.2.1.6
   ATP + Coenzyme A + Glutarate → ADP + Phosphate + Glutaryl-CoA  (cytosol)
   Genes: WP_008844113.1

8. Glutaryl-CoA dehydrogenase (citosol), EC 1.3.99.7
   Flavin adenine dinucleotide oxidized + H+ + Glutaryl-CoA → Crotonoyl-CoA + CO2 + Flavin adenine dinucleotide reduced  (cytosol)
   Genes: WP_008843451.1

Subsystem: Lysine metabolism